One subsystem of Oribacterium_sp._NK2B42_[OrispNK2B42_FD]-draft (thh32/MiMiC2), a genome-scale metabolic model of Oribacterium sp. NK2B42: 30 reactions and 2 genes.

- NADP + R-3-hydroxypalmitoyl-acyl-carrierprotein- ⇌ H+ + NADPH + 3-oxohexadecanoyl-acp in the cytosol. (3R)-3-Hydroxypalmitoyl-[acyl-carrier-protein]:NADP+ oxidoreductase (EC 1.1.1.100), encoded by scaffold00003_175060_174329.
- NADP + D-3-Hydroxyhexanoyl-[acp] ⇌ H+ + NADPH + 3-Oxohexanoyl-[acp] in the cytosol. (3R)-3-Hydroxyhexanoyl-[acyl-carrier-protein]:NADP+ oxidoreductase (EC 1.1.1.100), encoded by scaffold00003_175060_174329.
- NADP + (R)-3-Hydroxybutanoyl-[acyl-carrier protein] ⇌ H+ + NADPH + Acetoacetyl-ACP in the cytosol. (3R)-3-Hydroxybutanoyl-[acyl-carrier protein]:NADP+ oxidoreductase (EC 1.1.1.100), encoded by scaffold00003_175060_174329.
- NADP + D-3-Hydroxydodecanoyl-[acp] ⇌ H+ + NADPH + 3-oxododecanoyl-acp in the cytosol. (3R)-3-Hydroxydodecanoyl-[acyl-carrier-protein]:NADP+ oxidoreductase (EC 1.1.1.100), encoded by scaffold00003_175060_174329.
- NADP + (R)-3-Hydroxyoctanoyl-[acyl-carrier protein] ⇌ H+ + NADPH + 3-oxooctanoyl-acp in the cytosol. (3R)-3-Hydroxyoctanoyl-[acyl-carrier-protein]:NADP+ oxidoreductase (EC 1.1.1.100), encoded by scaffold00003_175060_174329.
- NADP + HMA ⇌ H+ + NADPH + 3-oxotetradecanoyl-acp in the cytosol. (3R)-3-Hydroxytetradecanoyl-[acyl-carrier-protein]:NADP+ oxidoreductase (EC 1.1.1.100), encoded by scaffold00003_175060_174329.
- H+ + Octanoyl-ACP + Malonyl-acyl-carrierprotein- → CO2 + 3-oxodecanoyl-acp + ACP in the cytosol. Octanoyl-[acyl-carrier protein]:malonyl-[acyl-carrier-protein] C-acyltransferase (decarboxylating) (EC 2.3.1.179, 2.3.1.41), encoded by scaffold00003_174142_172916.
- H+ + NADPH + 3-oxodecanoyl-acp → NADP + (R)-3-Hydroxydecanoyl-[acyl-carrier protein] in the cytosol. (3R)-3-Hydroxydecanoyl-[acyl-carrier-protein]:NADP+ oxidoreductase (EC 1.1.1.100), encoded by scaffold00003_175060_174329.
- H+ + Malonyl-acyl-carrierprotein- + Myristoyl-ACP → CO2 + 3-oxohexadecanoyl-acp + ACP in the cytosol. Tetradecanoyl-[acyl-carrier protein]:malonyl-[acyl-carrier-protein] C-acyltransferase (decarboxylating) (EC 2.3.1.179, 2.3.1.41), encoded by scaffold00003_174142_172916.
- H+ + Malonyl-acyl-carrierprotein- + Dodecanoyl-ACP → CO2 + 3-oxotetradecanoyl-acp + ACP in the cytosol. dodecanoyl-[acyl-carrier-protein]:malonyl-[acyl-carrier-protein] C-acyltransferase (decarboxylating) (EC 2.3.1.179, 2.3.1.41), encoded by scaffold00003_174142_172916.
- H+ + Malonyl-acyl-carrierprotein- + Butyryl-ACP → CO2 + 3-Oxohexanoyl-[acp] + ACP in the cytosol. butyryl-[acyl-carrier protein]:malonyl-[acyl-carrier-protein] C-acyltransferase (decarboxylating) (EC 2.3.1.179, 2.3.1.41), encoded by scaffold00003_174142_172916.
- H+ + Malonyl-acyl-carrierprotein- + Decanoyl-ACP → CO2 + 3-oxododecanoyl-acp + ACP in the cytosol. Decanoyl-[acyl-carrier protein]:malonyl-[acyl-carrier-protein] C-acyltransferase (decarboxylating) (EC 2.3.1.179, 2.3.1.41), encoded by scaffold00003_174142_172916.
- H+ + Malonyl-acyl-carrierprotein- + Hexanoyl-ACP → CO2 + 3-oxooctanoyl-acp + ACP in the cytosol. hexanoyl-[acyl-carrier protein]:malonyl-[acyl-carrier-protein] C-acyltransferase (decarboxylating) (EC 2.3.1.179, 2.3.1.41), encoded by scaffold00003_174142_172916.
- H+ + Malonyl-acyl-carrierprotein- + cis-dec-3-enoyl-[acyl-carrier protein] → CO2 + ACP + 3-oxo-cis-dodec-5-enoyl-[acyl-carrier protein] in the cytosol. 3-oxoacyl-[acyl-carrier-protein] synthase (n-C12:1) (EC 2.3.1.179, 2.3.1.41), encoded by scaffold00003_174142_172916.
- H+ + NADPH + 3-oxo-cis-dodec-5-enoyl-[acyl-carrier protein] ⇌ NADP + (R)-3-hydroxy-cis-dodec-5-enoyl-[acyl-carrier protein] in the cytosol. 3-oxoacyl-[acyl-carrier-protein] reductase (n-C12:1) (EC 1.1.1.100), encoded by scaffold00003_175060_174329.
- H+ + Malonyl-acyl-carrierprotein- + cis-dodec-5-enoyl-[acyl-carrier protein] → CO2 + ACP + 3-oxo-cis-myristol-7-eoyl-[acyl-carrier protein] in the cytosol. 3-oxoacyl-[acyl-carrier-protein] synthase (n-C14:1) (EC 2.3.1.179, 2.3.1.41), encoded by scaffold00003_174142_172916.
- H+ + NADPH + 3-oxo-cis-myristol-7-eoyl-[acyl-carrier protein] ⇌ NADP + (R)-3-hydroxy-cis-myristol-7-eoyl-[acyl-carrier protein] in the cytosol. 3-oxoacyl-[acyl-carrier-protein] reductase (n-C14:1) (EC 1.1.1.100), encoded by scaffold00003_175060_174329.
- H+ + Malonyl-acyl-carrierprotein- + Tetradecenoyl-ACP → CO2 + ACP + 3-oxo-cis-palm-9-eoyl-[acyl-carrier protein] in the cytosol. 3-oxoacyl-[acyl-carrier-protein] synthase (n-C16:1) (EC 2.3.1.179, 2.3.1.41), encoded by scaffold00003_174142_172916.
- H+ + NADPH + 3-oxo-cis-palm-9-eoyl-[acyl-carrier protein] ⇌ NADP + (R)-3-hydroxy-cis-palm-9-eoyl-[acyl-carrier protein] in the cytosol. 3-oxoacyl-[acyl-carrier-protein] reductase (n-C16:1) (EC 1.1.1.100), encoded by scaffold00003_175060_174329.
- H+ + Malonyl-acyl-carrierprotein- + Palmitoyl-ACP → CO2 + ACP + 3-Oxooctadecanoyl-[acyl-carrier protein] in the cytosol. 3-oxoacyl-[acyl-carrier-protein] synthase (n-C18:0) (EC 2.3.1.179, 2.3.1.41), encoded by scaffold00003_174142_172916.
- H+ + NADPH + 3-Oxooctadecanoyl-[acyl-carrier protein] ⇌ NADP + R-3-Hydroxyoctadecanoyl-acyl-carrierprotein- in the cytosol. 3-oxoacyl-[acyl-carrier-protein] reductase (n-C18:0) (EC 1.1.1.100), encoded by scaffold00003_175060_174329.
- H+ + Malonyl-acyl-carrierprotein- + Hexadecenoyl-ACP → CO2 + ACP + 3-oxo-cis-vacc-11-enoyl-[acyl-carrier protein] in the cytosol. 3-oxoacyl-[acyl-carrier-protein] synthase (n-C18:1) (EC 2.3.1.179, 2.3.1.41), encoded by scaffold00003_174142_172916.
- H+ + NADPH + 3-oxo-cis-vacc-11-enoyl-[acyl-carrier protein] ⇌ NADP + (R)-3-hydroxy-cis-vacc-11-enoyl-[acyl-carrier protein] in the cytosol. 3-oxoacyl-[acyl-carrier-protein] reductase (n-C18:1) (EC 1.1.1.100), encoded by scaffold00003_175060_174329.
- 12 H+ + 8 NADPH + 4 Malonyl-acyl-carrierprotein- + Iso-C6:0 ACP → 4 H2O + 4 CO2 + 8 NADP + 4 ACP + Iso-C14:0 ACP in the cytosol. b-ketoacyl synthetase (Iso-C14:0) (EC 2.3.1.179, 2.3.1.41), encoded by scaffold00003_174142_172916.
- 12 H+ + 8 NADPH + 4 Malonyl-acyl-carrierprotein- + Iso-C7:0 ACP → 4 H2O + 4 CO2 + 8 NADP + 4 ACP + iso-C15:0 ACP in the cytosol. b-ketoacyl synthetase (Iso-C15:0) (EC 2.3.1.179, 2.3.1.41), encoded by scaffold00003_174142_172916.
- 15 H+ + 10 NADPH + 5 Malonyl-acyl-carrierprotein- + Fatty Acid (n-C5:0 ACP) → 5 H2O + 5 CO2 + 10 NADP + 5 ACP + pentadecanoyl-ACP (n-C15:0ACP) in the cytosol. b-ketoacyl synthetase (C15:0) (EC 2.3.1.179, 2.3.1.41), encoded by scaffold00003_174142_172916.
- 15 H+ + 10 NADPH + 5 Malonyl-acyl-carrierprotein- + Iso-C6:0 ACP → 5 H2O + 5 CO2 + 10 NADP + 5 ACP + Iso-C16:0 ACP in the cytosol. b-ketoacyl synthetase (Iso-C16:0) (EC 2.3.1.179, 2.3.1.41), encoded by scaffold00003_174142_172916.
- 18 H+ + 12 NADPH + 6 Malonyl-acyl-carrierprotein- + Fatty Acid (n-C5:0 ACP) → 6 H2O + 6 CO2 + 12 NADP + 6 ACP + heptadecanoyl-ACP (n-C17:0ACP) in the cytosol. b-ketoacyl synthetase (C17:0) (EC 2.3.1.179, 2.3.1.41), encoded by scaffold00003_174142_172916.
- H+ + Malonyl-acyl-carrierprotein- → CO2 + Acetyl-ACP in the cytosol. MALONYL-ACPDECARBOX-RXN (EC 2.3.1.179, 2.3.1.41), encoded by scaffold00003_174142_172916.
- H+ + Malonyl-acyl-carrierprotein- + Acetyl-ACP → CO2 + Acetoacetyl-ACP + ACP in the cytosol. Acyl-[acyl-carrier-protein]:malonyl-[acyl-carrier-protein] C-acyltransferase (decarboxylating) (EC 2.3.1.179, 2.3.1.41), encoded by scaffold00003_174142_172916.

Subsystem: oleate biosynthesis IV (anaerobic)